A KEGG organism pathway
Organism: Cutibacterium avidum (Prokaryotes > Bacteria > Actinomycetota > Cutibacterium)
Projected from a reference pathway through KEGG orthologs, so not all of it need apply to this organism.

Reactions
* Succinate semialdehyde => Succinate. Succinate semialdehyde + NAD+ + H2O <=> Succinate + NADH + H+ (R00713, EC 1.2.1.16). Catalysed by succinate-semialdehyde dehydrogenase / glutarate-semialdehyde dehydrogenase: PALO_10180.
* Succinate semialdehyde => Succinate. Succinate semialdehyde + NADP+ + H2O <=> Succinate + NADPH + H+ (R00714, EC 1.2.1.16, 1.2.1.79). Catalysed by succinate-semialdehyde dehydrogenase / glutarate-semialdehyde dehydrogenase: PALO_10180.
* Succinate <=> Fumarate. Quinone + Succinate <=> Hydroquinone + Fumarate (R02164, EC 1.3.5.1). Catalysed by succinate dehydrogenase flavoprotein subunit: sdhA (PALO_06315), sdhA (PALO_03915); succinate dehydrogenase iron-sulfur subunit: PALO_06310, PALO_03920; succinate dehydrogenase cytochrome b subunit: PALO_06320, PALO_03910.
* Pyruvate => (S)-2-Acetolactate. (S)-2-Acetolactate + CO2 <=> 2 Pyruvate (R00226, EC 2.2.1.6). Catalysed by acetolactate synthase I/II/III large subunit: PALO_04205; acetolactate synthase I/III small subunit: ilvH (PALO_04210).
* Pyruvate => Acetyl-CoA. 2 Reduced ferredoxin + Acetyl-CoA + CO2 + 2 H+ <=> 2 Oxidized ferredoxin + Pyruvate + CoA (R01196, EC 1.2.7.1, 1.2.7.11). Catalysed by 2-oxoglutarate/2-oxoacid ferredoxin oxidoreductase subunit alpha: PALO_01470; 2-oxoglutarate/2-oxoacid ferredoxin oxidoreductase subunit beta: PALO_01465; pyruvate-ferredoxin/flavodoxin oxidoreductase: PALO_09835.
* Succinyl-CoA <=> Succinate. Succinyl-CoA + Acetate <=> Acetyl-CoA + Succinate (R10343, EC 2.8.3.18). Catalysed by succinyl-CoA:acetate CoA-transferase: PALO_00720.

This pathway is Butanoate metabolism - Cutibacterium avidum.
KEGG pathway pra00650
Class: Metabolism > Carbohydrate metabolism
